External stimuli response > light > red/far red light > transcriptional regulator (FRS)
Trifolium pratense, MapMan bin assignment (PLAZA 5.0)

Identifier: 26.1.1.6
Parent bin: External stimuli response > light > red/far red light

Genes assigned to this bin (2):
- TPR.G5129
- TPR.G27089
